# Lipid metabolism > lipid degradation > sphingolipid degradation > sphingosine kinase

Organism: Utricularia gibba
Source: MapMan bin assignment (PLAZA 5.0)

Genes assigned to this bin (1):
- unitig_37.g12341

Identifier: 5.7.5.3
Parent bin: Lipid metabolism > lipid degradation > sphingolipid degradation
